Pathway: Phosphonate and phosphinate metabolism - Arcticibacterium luteifluviistationis
KEGG pathway als00440
Organism: Arcticibacterium luteifluviistationis (Prokaryotes > Bacteria > Bacteroidota > Arcticibacterium)
Genes are placed on KEGG's reference pathway by orthology. The organism may not use every step.
Class: Metabolism > Metabolism of other amino acids

## Reactions
* alpha-D-Ribose 1,2-cyclic phosphate 5-phosphate => D-Ribose 1,5-bisphosphate. alpha-D-Ribose 1,2-cyclic phosphate 5-phosphate + H2O <=> D-Ribose 1,5-bisphosphate (R10205, EC 3.1.4.55). Catalysed by phosphoribosyl 1,2-cyclic phosphate phosphodiesterase: DJ013_13305.
* (2-Amino-1-hydroxyethyl)phosphonate => Glycine. (2-Amino-1-hydroxyethyl)phosphonate + Oxygen <=> Glycine + Orthophosphate (R10722, EC 1.13.11.78). Catalysed by 2-amino-1-hydroxyethylphosphonate dioxygenase (glycine-forming): DJ013_20145.
